Pentose phosphate pathway - Thiomicrospira sp. S5
KEGG pathway thio00030
Organism: Thiomicrospira sp. S5 (Prokaryotes > Bacteria > other Gammaproteobacteria > Thiomicrospira)
The steps and any description are KEGG's general ones. This genome's genes are matched to them by orthology.
Class: Metabolism > Carbohydrate metabolism

[Pentose phosphate pathway, oxidative phase, glucose-6P => ribulose-5P (module M00006, complete in this genome)]
1. beta-D-Glucose 6-phosphate => D-Glucono-1,5-lactone 6-phosphate. beta-D-Glucose 6-phosphate + NADP+ <=> D-Glucono-1,5-lactone 6-phosphate + NADPH + H+ (R02736, EC 1.1.1.363, 1.1.1.49). Catalysed by glucose-6-phosphate 1-dehydrogenase: AYJ59_07205. Alternatively: beta-D-Glucose 6-phosphate + NAD+ <=> D-Glucono-1,5-lactone 6-phosphate + NADH + H+ (R10907, EC 1.1.1.363). Catalysed by glucose-6-phosphate 1-dehydrogenase: AYJ59_07205.
2. D-Glucono-1,5-lactone 6-phosphate => 6-Phospho-D-gluconate. D-Glucono-1,5-lactone 6-phosphate + H2O <=> 6-Phospho-D-gluconate (R02035, EC 3.1.1.31). Catalysed by 6-phosphogluconolactonase: AYJ59_07210.
3. 6-Phospho-D-gluconate => D-Ribulose 5-phosphate. 6-Phospho-D-gluconate + NADP+ <=> D-Ribulose 5-phosphate + CO2 + NADPH + H+ (R01528, EC 1.1.1.44). Catalysed by 6-phosphogluconate dehydrogenase: AYJ59_07200. Alternatively: 6-Phospho-D-gluconate + NAD+ <=> D-Ribulose 5-phosphate + CO2 + NADH + H+ (R10221, EC 1.1.1.343). Catalysed by 6-phosphogluconate dehydrogenase: AYJ59_07200.

[Pentose phosphate pathway (Pentose phosphate cycle) (module M00004, partly present)]
1. beta-D-Glucose 6-phosphate => D-Glucono-1,5-lactone 6-phosphate. Reaction R02736 (AYJ59_07205), as in step 1 of module M00006. Alternatively: Reaction R10907 (AYJ59_07205), as in step 1 of module M00006.
2. D-Glucono-1,5-lactone 6-phosphate => 6-Phospho-D-gluconate. Reaction R02035 (AYJ59_07210), as in step 2 of module M00006.
3. 6-Phospho-D-gluconate => D-Ribulose 5-phosphate. Reaction R01528 (AYJ59_07200), as in step 3 of module M00006. Alternatively: Reaction R10221 (AYJ59_07200), as in step 3 of module M00006.
4. D-Ribulose 5-phosphate <=> D-Xylulose 5-phosphate (R01529, EC 5.1.3.1). Catalysed by ribulose-phosphate 3-epimerase: AYJ59_11875.
5. From the product of step 3: D-Ribulose 5-phosphate <=> D-Ribose 5-phosphate. D-Ribose 5-phosphate <=> D-Ribulose 5-phosphate (R01056, EC 5.3.1.6). Catalysed by ribose 5-phosphate isomerase A: AYJ59_05465.
6. D-Ribose 5-phosphate + D-Xylulose 5-phosphate <=> Sedoheptulose 7-phosphate + D-Glyceraldehyde 3-phosphate. Sedoheptulose 7-phosphate + D-Glyceraldehyde 3-phosphate <=> D-Ribose 5-phosphate + D-Xylulose 5-phosphate (R01641, EC 2.2.1.1). Catalysed by transketolase: AYJ59_04960, AYJ59_04965, AYJ59_11920.
7. Sedoheptulose 7-phosphate + D-Glyceraldehyde 3-phosphate <=> D-Erythrose 4-phosphate + D-Fructose 6-phosphate. Reaction R08575. No gene is listed for this step.
8. D-Erythrose 4-phosphate + D-Xylulose 5-phosphate <=> D-Fructose 6-phosphate + D-Glyceraldehyde 3-phosphate. D-Fructose 6-phosphate + D-Glyceraldehyde 3-phosphate <=> D-Erythrose 4-phosphate + D-Xylulose 5-phosphate (R01067, EC 2.2.1.1). Catalysed by transketolase: AYJ59_04960, AYJ59_04965, AYJ59_11920.
9. D-Fructose 6-phosphate <=> alpha-D-Glucose 6-phosphate. alpha-D-Glucose 6-phosphate <=> D-Fructose 6-phosphate (R13199, EC 5.3.1.9). Catalysed by glucose-6-phosphate isomerase: AYJ59_10115.
10. alpha-D-Glucose 6-phosphate <=> beta-D-Glucose 6-phosphate (R02739, EC 5.3.1.9). Catalysed by glucose-6-phosphate isomerase: AYJ59_10115.

[Formaldehyde assimilation, ribulose monophosphate pathway (module M00345, partly present)]
1. D-Ribulose 5-phosphate + Formaldehyde <=> D-arabino-Hex-3-ulose 6-phosphate. Reaction R05338. No gene is listed for this step.
2. D-arabino-Hex-3-ulose 6-phosphate <=> D-Fructose 6-phosphate. Reaction R05339. No gene is listed for this step.
3. D-Fructose 6-phosphate => D-Fructose 1,6-bisphosphate. ATP + D-Fructose 6-phosphate <=> ADP + D-Fructose 1,6-bisphosphate (R00756, EC 2.7.1.11). Catalysed by ATP-dependent phosphofructokinase / diphosphate-dependent phosphofructokinase: AYJ59_05430.
4. D-Fructose 1,6-bisphosphate <=> D-Glyceraldehyde 3-phosphate. D-Fructose 1,6-bisphosphate <=> Glycerone phosphate + D-Glyceraldehyde 3-phosphate (R01068, EC 4.1.2.13). Catalysed by fructose-bisphosphate aldolase, class II: AYJ59_11900.

[Further reactions]
  D-Ribose 5-phosphate <=> 5-Phospho-alpha-D-ribose 1-diphosphate. ATP + D-Ribose 5-phosphate <=> AMP + 5-Phospho-alpha-D-ribose 1-diphosphate (R01049, EC 2.7.6.1). Catalysed by ribose-phosphate pyrophosphokinase: AYJ59_11320.
  D-Fructose 6-phosphate <=> D-Fructose 1,6-bisphosphate. Diphosphate + D-Fructose 6-phosphate <=> Orthophosphate + D-Fructose 1,6-bisphosphate (R00764, EC 2.7.1.90). Catalysed by ATP-dependent phosphofructokinase / diphosphate-dependent phosphofructokinase: AYJ59_05430.
  D-Fructose 1,6-bisphosphate => D-Fructose 6-phosphate. D-Fructose 1,6-bisphosphate + H2O <=> D-Fructose 6-phosphate + Orthophosphate (R00762, EC 3.1.3.11). Catalysed by fructose-1,6-bisphosphatase I: AYJ59_05895.
  alpha-D-Glucose 6-phosphate <=> beta-D-Fructose 6-phosphate (R02740, EC 5.3.1.9). Catalysed by glucose-6-phosphate isomerase: AYJ59_10115.
  alpha-D-Ribose 1-phosphate <=> D-Ribose 5-phosphate (R01057, EC 5.4.2.2). Catalysed by phosphoglucomutase: AYJ59_01935; phosphomannomutase / phosphoglucomutase: AYJ59_02630, AYJ59_03600, AYJ59_05020.

[Modules complete in this genome]
  PRPP biosynthesis, ribose-5P => PRPP (M00005)
  Pentose phosphate pathway, oxidative phase, glucose-6P => ribulose-5P (M00006)
